Clusters of the STRING functional association network
Organism: Pseudomonas entomophila L48

Mixed, incl. beta-Lactam resistance, and Macrolide export protein MacA, alpha-hairpin domain superfamily: PSEEN_RS05170, PSEEN_RS05175, oprN, mexF, mexE, PSEEN_RS13750, PSEEN_RS13755, macB, macA, oprJ, mexD, mexC, oprM, PSEEN_RS16925, macB2, PSEEN_RS16935, PSEEN_RS18810, ttgA, ttgB, ttgC, tolC
Mixed, incl. Macrolide export protein MacA, alpha-hairpin domain superfamily, and RND efflux system, outer membrane lipoprotein, NodT: oprN, mexF, mexE, macB, macA, oprJ, mexD, mexC, PSEEN_RS16925, macB2, PSEEN_RS16935
Hydrophobe/amphiphile efflux-1 HAE1, and RND efflux system, outer membrane lipoprotein, NodT: oprN, mexF, mexE, oprJ, mexD, mexC
Macrolide export protein MacA, alpha-hairpin domain superfamily, and Antibiotic resistance: macB, macA, PSEEN_RS16925, macB2, PSEEN_RS16935
beta-Lactam resistance: PSEEN_RS13750, PSEEN_RS13755, oprM, ttgA, ttgB, ttgC
Macrolide export protein MacA, alpha-hairpin domain superfamily, and MMPL family: PSEEN_RS04390, PSEEN_RS04395, PSEEN_RS21990, PSEEN_RS21995, PSEEN_RS22000
Mixed, incl. RND efflux pump, membrane fusion protein, and AAA domain, putative AbiEii toxin, Type IV TA system: PSEEN_RS19605, PSEEN_RS19610, PSEEN_RS19615, PSEEN_RS24445, PSEEN_RS24450, PSEEN_RS24455, PSEEN_RS24460
Drug resistance transporter EmrB-like, and Xenobiotic transmembrane transporter activity: PSEEN_RS03490, PSEEN_RS07615, PSEEN_RS07620, PSEEN_RS09315, PSEEN_RS09320, PSEEN_RS12860, PSEEN_RS13840, PSEEN_RS13845, PSEEN_RS13850, PSEEN_RS13855, PSEEN_RS20165, PSEEN_RS21105, PSEEN_RS21110, PSEEN_RS21115
Mixed, incl. Drug resistance transporter EmrB-like, and Uncharacterised MFS-type transporter YbfB: PSEEN_RS03490, PSEEN_RS07615, PSEEN_RS07620, PSEEN_RS09315, PSEEN_RS09320, PSEEN_RS12860
Metal binding domain of Ada, and methylated-DNA-[protein]-cysteine S-methyltransferase activity: PSEEN_RS03910, ada, PSEEN_RS11930, alkB, ogt
Mixed, incl. Protein of unknown function DUF1656, and Fusaric acid resistance protein-like: PSEEN_RS00680, PSEEN_RS00685, PSEEN_RS00690, PSEEN_RS00695, PSEEN_RS00700, dsbB2, PSEEN_RS21130, PSEEN_RS21135, PSEEN_RS21140, PSEEN_RS21145, PSEEN_RS21150
Mixed, incl. Protein of unknown function DUF1656, and Fusaric acid resistance protein-like: PSEEN_RS00680, PSEEN_RS00685, PSEEN_RS00690, PSEEN_RS00695, PSEEN_RS00700
Mixed, incl. Protein of unknown function DUF1656, and Fusaric acid resistance protein-like: PSEEN_RS21130, PSEEN_RS21135, PSEEN_RS21140, PSEEN_RS21145, PSEEN_RS21150
Mixed, incl. Type I secretion membrane fusion protein, HlyD family, and Type I secretion outer membrane protein, TolC: lapG, lapD, PSEEN_RS00625, PSEEN_RS00635, PSEEN_RS00640, PSEEN_RS00645, aprA, aprI, aprD, aprE, aprF, PSEEN_RS18135, PSEEN_RS18140, PSEEN_RS18145, PSEEN_RS18800, PSEEN_RS18805, PSEEN_RS18815, PSEEN_RS18820, PSEEN4082, hasF, hasE, hasD
Mixed, incl. Type I secretion membrane fusion protein, HlyD family, and Type I secretion outer membrane protein, TolC: lapG, lapD, PSEEN_RS00625, PSEEN_RS00635, PSEEN_RS00640, PSEEN_RS00645, aprA, aprI, aprD, aprE, aprF, PSEEN_RS18135, PSEEN_RS18140, PSEEN_RS18145, hasF, hasE, hasD
Mixed, incl. ATPase, type I secretion system, and Secretion protein HlyD, conserved site: lapG, lapD, PSEEN_RS00625, PSEEN_RS00635, PSEEN_RS00640, PSEEN_RS00645
Mixed, incl. Virulence, and Peptidase regulator activity: aprA, aprI, aprD, aprE, aprF
Mixed, incl. Peptidase C39 family, and O-acetyltransferase activity: PSEEN_RS18800, PSEEN_RS18805, PSEEN_RS18815, PSEEN_RS18820, PSEEN4082
Mixed, incl. Protein of unknown function DUF1656, and Para-hydroxybenzoic acid efflux pump subunit AaeB/fusaric acid resistance protein: PSEEN_RS06035, PSEEN_RS06040, PSEEN_RS26835, ccoM, PSEEN_RS06050, PSEEN_RS06055, PSEEN_RS06060
Mixed, incl. Membrane fusion protein, biotin-lipoyl like domain, and Phage tail collar domain: PSEEN_RS03425, PSEEN_RS03430, PSEEN_RS03435, PSEEN_RS03440, PSEEN_RS03445, PSEEN_RS03450, PSEEN_RS03455, PSEEN_RS03460, PSEEN_RS03465, PSEEN_RS03470
Mixed, incl. Phage tail collar domain, and Aspartyl/Asparaginyl beta-hydroxylase: PSEEN_RS03440, PSEEN_RS03445, PSEEN_RS03450, PSEEN_RS03455, PSEEN_RS03460
Mostly uncharacterized, incl. Pyrimidine dimer repair, and Mycolic acid cyclopropane synthase: PSEEN_RS04075, phrB, PSEEN_RS04085, PSEEN_RS04090, PSEEN_RS04095, PSEEN_RS04100, PSEEN_RS05340, PSEEN_RS05345, sbcB, PSEEN_RS05925, rsmJ, PSEEN_RS08810, PSEEN_RS12520, PSEEN_RS12525, PSEEN_RS12530, PSEEN_RS12535, PSEEN_RS12540, PSEEN_RS12545, PSEEN_RS12550, PSEEN_RS12555, PSEEN_RS12560, PSEEN_RS12565, PSEEN_RS12690, PSEEN_RS12695, PSEEN_RS12700, PSEEN_RS12705, PSEEN_RS26150, PSEEN_RS12715, PSEEN_RS13575, uppP, PSEEN_RS17800, PSEEN_RS23605, PSEEN_RS23620, cfaB
Mostly uncharacterized, incl. Pyrimidine dimer repair, and Mycolic acid cyclopropane synthase: PSEEN_RS04075, phrB, PSEEN_RS04085, PSEEN_RS04090, PSEEN_RS04095, PSEEN_RS04100, PSEEN_RS08810, PSEEN_RS12520, PSEEN_RS12525, PSEEN_RS12530, PSEEN_RS12535, PSEEN_RS12540, PSEEN_RS12545, PSEEN_RS12550, PSEEN_RS12555, PSEEN_RS12560, PSEEN_RS12565, PSEEN_RS12690, PSEEN_RS12695, PSEEN_RS12700, PSEEN_RS12705, PSEEN_RS26150, PSEEN_RS12715, cfaB
Mostly uncharacterized, incl. Mycolic acid cyclopropane synthase, and Pyrimidine dimer repair: PSEEN_RS12520, PSEEN_RS12525, PSEEN_RS12530, PSEEN_RS12535, PSEEN_RS12540, PSEEN_RS12545, PSEEN_RS12550, PSEEN_RS12555, PSEEN_RS12560, PSEEN_RS12565, PSEEN_RS12690, PSEEN_RS12695, PSEEN_RS12700, PSEEN_RS12705, PSEEN_RS26150, PSEEN_RS12715, cfaB
Mixed, incl. Bleomycin resistance protein, and Mycolic acid cyclopropane synthase: PSEEN_RS12520, PSEEN_RS12525, PSEEN_RS12530, PSEEN_RS12535, PSEEN_RS12540, PSEEN_RS12545, PSEEN_RS12550, PSEEN_RS12555, PSEEN_RS12560, PSEEN_RS12565
Mixed, incl. Mycolic acid cyclopropane synthase, and Amine oxidase: PSEEN_RS12535, PSEEN_RS12540, PSEEN_RS12545, PSEEN_RS12550, PSEEN_RS12555
Mixed, incl. Pyrimidine dimer repair, and Intramolecular lyase activity: PSEEN_RS12690, PSEEN_RS12695, PSEEN_RS12700, PSEEN_RS12705, PSEEN_RS26150
Response to UV, and Methionine synthase domain: PSEEN_RS04075, phrB, PSEEN_RS04085, PSEEN_RS04090, PSEEN_RS04095
Mixed, incl. Microtubule, and Undecaprenyl-diphosphatase activity: PSEEN_RS05925, rsmJ, PSEEN_RS13575, uppP, PSEEN_RS23605, PSEEN_RS23620
TonB box, and FecR protein: PSEEN_RS00840, PSEEN_RS00845, PSEEN_RS01190, PSEEN_RS01240, PSEEN_RS01245, PSEEN_RS01250, PSEEN_RS02890, PSEEN_RS02895, PSEEN_RS02900, PSEEN_RS03895, PSEEN_RS04790, PSEEN_RS04795, PSEEN_RS04820, PSEEN_RS04825, PSEEN_RS04830, PSEEN_RS05450, PSEEN_RS07175, pfrI, PSEEN_RS09805, PSEEN_RS09810, PSEEN_RS09815, PSEEN_RS10940, PSEEN_RS11545, PSEEN_RS11550, PSEEN_RS11635, PSEEN_RS11750, PSEEN_RS11755, PSEEN_RS11760, PSEEN_RS13860, fpvA, PSEEN_RS15880, PSEEN_RS15885, PSEEN_RS16170, PSEEN_RS16575, PSEEN_RS16920, PSEEN_RS20020, PSEEN_RS20025, PSEEN_RS20030, PSEEN_RS20045, PSEEN_RS20050, PSEEN_RS20055, PSEEN_RS20465, PSEEN_RS20470, PSEEN_RS20475, PSEEN_RS21170, PSEEN_RS21175, PSEEN_RS21180, PSEEN_RS21185, PSEEN_RS21190, PSEEN_RS21195, PSEEN_RS21200, PSEEN_RS21205, hasR, PSEEN_RS22045, PSEEN_RS22050, PSEEN_RS23730, PSEEN_RS23735, PSEEN_RS23740, PSEEN_RS23745, PSEEN_RS26815
TonB box, and FecR protein: PSEEN_RS01190, PSEEN_RS01240, PSEEN_RS01245, PSEEN_RS01250, PSEEN_RS02890, PSEEN_RS02895, PSEEN_RS02900, PSEEN_RS03895, PSEEN_RS04790, PSEEN_RS04795, PSEEN_RS04820, PSEEN_RS04825, PSEEN_RS04830, PSEEN_RS05450, PSEEN_RS07175, pfrI, PSEEN_RS09805, PSEEN_RS09810, PSEEN_RS09815, PSEEN_RS10940, PSEEN_RS11635, PSEEN_RS11750, PSEEN_RS11755, PSEEN_RS11760, PSEEN_RS13860, fpvA, PSEEN_RS15880, PSEEN_RS15885, PSEEN_RS16170, PSEEN_RS16575, PSEEN_RS16920, PSEEN_RS20020, PSEEN_RS20025, PSEEN_RS20030, PSEEN_RS20045, PSEEN_RS20050, PSEEN_RS20055, PSEEN_RS20465, PSEEN_RS20470, PSEEN_RS20475, PSEEN_RS21170, PSEEN_RS21175, PSEEN_RS21180, PSEEN_RS21185, PSEEN_RS21190, PSEEN_RS21195, PSEEN_RS21200, PSEEN_RS21205, hasR, PSEEN_RS22045, PSEEN_RS22050, PSEEN_RS23730, PSEEN_RS23735, PSEEN_RS23740
FecR protein, and RNA polymerase sigma-70 like: PSEEN_RS01240, PSEEN_RS01245, PSEEN_RS01250, PSEEN_RS02890, PSEEN_RS02895, PSEEN_RS02900, PSEEN_RS03895, PSEEN_RS04820, PSEEN_RS04825, PSEEN_RS04830, pfrI, PSEEN_RS09805, PSEEN_RS09810, PSEEN_RS09815, PSEEN_RS10940, PSEEN_RS11635, PSEEN_RS11750, PSEEN_RS11755, PSEEN_RS11760, PSEEN_RS13860, fpvA, PSEEN_RS16920, PSEEN_RS20020, PSEEN_RS20025, PSEEN_RS20030, PSEEN_RS20045, PSEEN_RS20050, PSEEN_RS20055, PSEEN_RS20465, PSEEN_RS20470, PSEEN_RS20475, PSEEN_RS21170, PSEEN_RS21175, PSEEN_RS21180, PSEEN_RS21185, PSEEN_RS21190, PSEEN_RS21195, PSEEN_RS21200, PSEEN_RS21205, hasR, PSEEN_RS22045, PSEEN_RS22050, PSEEN_RS23730, PSEEN_RS23735, PSEEN_RS23740
FecR protein, and RNA polymerase sigma-70 like: PSEEN_RS01240, PSEEN_RS01245, PSEEN_RS01250, PSEEN_RS02890, PSEEN_RS02895, PSEEN_RS02900, PSEEN_RS03895, pfrI, PSEEN_RS09805, PSEEN_RS09810, PSEEN_RS09815, PSEEN_RS10940, PSEEN_RS11635, PSEEN_RS11750, PSEEN_RS11755, PSEEN_RS11760, PSEEN_RS13860, fpvA, PSEEN_RS16920, PSEEN_RS20020, PSEEN_RS20025, PSEEN_RS20030, PSEEN_RS20045, PSEEN_RS20050, PSEEN_RS20055, PSEEN_RS20465, PSEEN_RS20470, PSEEN_RS20475, hasR, PSEEN_RS22045, PSEEN_RS22050, PSEEN_RS23730, PSEEN_RS23735, PSEEN_RS23740
FecR protein, and RNA polymerase sigma-70 like: PSEEN_RS01240, PSEEN_RS01245, PSEEN_RS01250, PSEEN_RS02890, PSEEN_RS02895, PSEEN_RS02900, PSEEN_RS03895, pfrI, PSEEN_RS09805, PSEEN_RS09810, PSEEN_RS09815, PSEEN_RS11635, PSEEN_RS11750, PSEEN_RS11755, PSEEN_RS11760, PSEEN_RS13860, PSEEN_RS16920, PSEEN_RS20020, PSEEN_RS20025, PSEEN_RS20030, PSEEN_RS20045, PSEEN_RS20050, PSEEN_RS20055, hasR, PSEEN_RS22045, PSEEN_RS22050, PSEEN_RS23730, PSEEN_RS23735, PSEEN_RS23740
FecR protein, and RNA polymerase sigma-70 like: PSEEN_RS02890, PSEEN_RS02895, PSEEN_RS02900, PSEEN_RS03895, pfrI, PSEEN_RS09805, PSEEN_RS09810, PSEEN_RS09815, PSEEN_RS11635, PSEEN_RS11750, PSEEN_RS11755, PSEEN_RS11760, PSEEN_RS13860, PSEEN_RS16920, PSEEN_RS20020, PSEEN_RS20025, PSEEN_RS20030, PSEEN_RS20045, PSEEN_RS20050, PSEEN_RS20055, PSEEN_RS23730, PSEEN_RS23735, PSEEN_RS23740
RNA polymerase sigma-70 like, and FecR protein: PSEEN_RS02890, PSEEN_RS02895, PSEEN_RS02900, PSEEN_RS03895, pfrI, PSEEN_RS09805, PSEEN_RS09810, PSEEN_RS09815, PSEEN_RS11635, PSEEN_RS13860, PSEEN_RS16920, PSEEN_RS20020, PSEEN_RS20025, PSEEN_RS20030, PSEEN_RS23730, PSEEN_RS23735, PSEEN_RS23740
RNA polymerase sigma-70 like, and FecR protein: PSEEN_RS02890, PSEEN_RS02895, PSEEN_RS02900, PSEEN_RS03895, pfrI, PSEEN_RS09805, PSEEN_RS09810, PSEEN_RS09815, PSEEN_RS11635, PSEEN_RS20020, PSEEN_RS20025, PSEEN_RS20030
Mixed, incl. FecR protein, and Vitamin transmembrane transport: PSEEN_RS02890, PSEEN_RS02895, PSEEN_RS02900, PSEEN_RS09805, PSEEN_RS09810, PSEEN_RS09815
Mixed, incl. UmuC domain, and LexA DNA binding domain: PSEEN2408, PSEEN_RS11195, lexA-2, imuA, PSEEN_RS11220, dnaE2
Mixed, incl. Regulation of metal ion transport, and Domain of unknown function (DUF4974): PSEEN_RS21175, PSEEN_RS21180, PSEEN_RS21185, PSEEN_RS21190, PSEEN_RS21195, PSEEN_RS21200, PSEEN_RS21205
